Pathway: Nicotinate and nicotinamide metabolism - Puccinia graminis
KEGG pathway pgr00760
Organism: Puccinia graminis (Eukaryotes > Fungi > Basidiomycetes > Pucciniomycetes)
Projected from a reference pathway through KEGG orthologs, so not all of it need apply to this organism.
Class: Metabolism > Metabolism of cofactors and vitamins

NAD biosynthesis, aspartate => quinolinate => NAD (module M00115, partly present)
1) L-Aspartate => Iminoaspartate. Reaction R00481 or R07410 or R07407. No gene is listed for this step.
2) Iminoaspartate => Quinolinate. Reaction R04292. No gene is listed for this step.
3) Quinolinate => Nicotinate D-ribonucleotide. Nicotinate D-ribonucleotide + Diphosphate + CO2 <=> Quinolinate + 5-Phospho-alpha-D-ribose 1-diphosphate (R03348, EC 2.4.2.19). Catalysed by nicotinate-nucleotide pyrophosphorylase (carboxylating): PGTG_18374.
4) Nicotinate D-ribonucleotide <=> Deamino-NAD+. ATP + Nicotinate D-ribonucleotide <=> Diphosphate + Deamino-NAD+ (R03005, EC 2.7.7.1, 2.7.7.18). Catalysed by nicotinamide mononucleotide adenylyltransferase: PGTG_06073.
5) Deamino-NAD+ => NAD+. ATP + Deamino-NAD+ + L-Glutamine + H2O <=> AMP + Diphosphate + NAD+ + L-Glutamate (R00257, EC 6.3.5.1). Catalysed by NAD+ synthase (glutamine-hydrolysing): PGTG_00406.

Further reactions
* Succinate semialdehyde => Succinate. Succinate semialdehyde + NAD+ + H2O <=> Succinate + NADH + H+ (R00713, EC 1.2.1.16). Catalysed by succinate-semialdehyde dehydrogenase / glutarate-semialdehyde dehydrogenase: PGTG_17645.
* Succinate semialdehyde => Succinate. Succinate semialdehyde + NADP+ + H2O <=> Succinate + NADPH + H+ (R00714, EC 1.2.1.16, 1.2.1.79). Catalysed by succinate-semialdehyde dehydrogenase / glutarate-semialdehyde dehydrogenase: PGTG_17645.
* Nicotinate D-ribonucleotide <=> Nicotinate. Nicotinate D-ribonucleotide + Diphosphate + ADP + Orthophosphate <=> Nicotinate + 5-Phospho-alpha-D-ribose 1-diphosphate + ATP + H2O + H+ (R01724, EC 6.3.4.21). Catalysed by nicotinate phosphoribosyltransferase: PGTG_13345.
* Nicotinate D-ribonucleotide => Nicotinate D-ribonucleoside. Nicotinate D-ribonucleotide + H2O <=> Nicotinate D-ribonucleoside + Orthophosphate (R03346, EC 3.1.3.5, 3.1.3.-). Catalysed by 5'/3'-nucleotidase: PGTG_05726; pyrimidine and pyridine-specific 5'-nucleotidase: PGTG_12485.
* Nicotinate D-ribonucleoside <=> Nicotinate. Nicotinate D-ribonucleoside + Orthophosphate <=> Nicotinate + alpha-D-Ribose 1-phosphate + H+ (R02295, EC 2.4.2.1). Catalysed by purine-nucleoside phosphorylase: PGTG_02143, PGTG_20130.
* Nicotinate D-ribonucleoside => Nicotinate D-ribonucleotide. Nicotinate D-ribonucleotide + ADP <=> Nicotinate D-ribonucleoside + ATP (R03347, EC 2.7.1.173). Catalysed by nicotinamide/nicotinate riboside kinase: PGTG_00818.
* Deamino-NAD+ => Nicotinate D-ribonucleotide. Deamino-NAD+ + H2O <=> AMP + Nicotinate D-ribonucleotide (R03004, EC 3.6.1.22). Catalysed by NAD+ diphosphatase: PGTG_03648.
* NAD+ => Nicotinamide D-ribonucleotide. NAD+ + H2O <=> AMP + Nicotinamide D-ribonucleotide (R00103, EC 3.6.1.22). Catalysed by NAD+ diphosphatase: PGTG_03648.
* Nicotinamide D-ribonucleotide <=> NAD+. ATP + Nicotinamide D-ribonucleotide <=> Diphosphate + NAD+ (R00137, EC 2.7.7.1, 2.7.7.18). Catalysed by nicotinamide mononucleotide adenylyltransferase: PGTG_06073.
* NAD+ => NADP+. ATP + NAD+ <=> ADP + NADP+ (R00104, EC 2.7.1.23). Catalysed by NAD+ kinase: PGTG_01587.
* NAD+ => Nicotinamide. NAD+ + Histone N6-acetyl-L-lysine + H2O <=> Nicotinamide + Histone-L-lysine + O-Acetyl-ADP-ribose + H+ (R10633, EC 2.3.1.286). Catalysed by NAD-dependent protein deacetylase/lipoamidase sirtuin 4: PGTG_10050, PGTG_12101.
* NAD+ => Nicotinamide. NAD+ + Protein N6-acetyl-L-lysine + H2O <=> Nicotinamide + Protein lysine + O-Acetyl-ADP-ribose + H+ (R10634, EC 2.3.1.286). Catalysed by NAD-dependent protein deacetylase/lipoamidase sirtuin 4: PGTG_10050, PGTG_12101.
* Nicotinamide D-ribonucleotide => Nicotinamide-beta-riboside. Nicotinamide D-ribonucleotide + H2O <=> Nicotinamide-beta-riboside + Orthophosphate (R02323, EC 3.1.3.5, 3.1.3.-). Catalysed by 5'/3'-nucleotidase: PGTG_05726; pyrimidine and pyridine-specific 5'-nucleotidase: PGTG_12485.
* Nicotinamide-beta-riboside <=> Nicotinamide. Nicotinamide-beta-riboside + Orthophosphate <=> Nicotinamide + alpha-D-Ribose 1-phosphate (R02294, EC 2.4.2.1). Catalysed by purine-nucleoside phosphorylase: PGTG_02143, PGTG_20130.
* Nicotinamide-beta-riboside => Nicotinamide D-ribonucleotide. ATP + Nicotinamide-beta-riboside <=> ADP + Nicotinamide D-ribonucleotide (R02324, EC 2.7.1.22). Catalysed by nicotinamide/nicotinate riboside kinase: PGTG_00818.
